Enzyme classification (part 1 of 5)
Saccharum spontaneum, MapMan bin assignment (PLAZA 5.0)

Identifier: 50
Child terms with annotated genes: Enzyme classification > EC_1 oxidoreductases (1607); Enzyme classification > EC_2 transferases (2624); Enzyme classification > EC_3 hydrolases (708); Enzyme classification > EC_4 lyases (134); Enzyme classification > EC_5 isomerases (55); Enzyme classification > EC_6 ligases (44)

Enzyme classification > EC_1 oxidoreductases (1607):
Sspon.01G0000160-1A, Sspon.01G0000160-2D, Sspon.01G0000210-1A, Sspon.01G0000210-1P, Sspon.01G0000210-2B, Sspon.01G0000210-3D, Sspon.01G0001310-1A, Sspon.01G0001310-4D, Sspon.01G0002320-1A, Sspon.01G0002320-1P, Sspon.01G0002320-2B, Sspon.01G0002320-3C, Sspon.01G0002320-4D, Sspon.01G0002330-1A, Sspon.01G0002330-2C, Sspon.01G0002330-3D, Sspon.01G0004390-1A, Sspon.01G0004390-2B, Sspon.01G0004390-3C, Sspon.01G0004390-4D, Sspon.01G0004700-1A, Sspon.01G0004700-2B, Sspon.01G0004700-3D, Sspon.01G0006370-1P, Sspon.01G0006370-2P,
Sspon.01G0006620-1A, Sspon.01G0006620-2B, Sspon.01G0006620-3C, Sspon.01G0006620-4D, Sspon.01G0007750-1A, Sspon.01G0007750-1P, Sspon.01G0007750-2B, Sspon.01G0007750-2P, Sspon.01G0007750-3D, Sspon.01G0009570-1A, Sspon.01G0009570-1P, Sspon.01G0009570-2D, Sspon.01G0010000-1A, Sspon.01G0010000-1P, Sspon.01G0010000-2B, Sspon.01G0010000-3C, Sspon.01G0010000-4D, Sspon.01G0010280-1A, Sspon.01G0010290-2C, Sspon.01G0010310-1A, Sspon.01G0010310-2B, Sspon.01G0010310-3C, Sspon.01G0010360-1A, Sspon.01G0010360-2B, Sspon.01G0010360-3C,
Sspon.01G0010440-1A, Sspon.01G0010440-1P, Sspon.01G0010440-2B, Sspon.01G0010440-2P, Sspon.01G0010440-3C, Sspon.01G0010440-3P, Sspon.01G0010440-4D, Sspon.01G0010440-4P, Sspon.01G0010440-5P, Sspon.01G0010530-1A, Sspon.01G0010530-2B, Sspon.01G0010530-3C, Sspon.01G0010530-4D, Sspon.01G0010540-1A, Sspon.01G0010540-2B, Sspon.01G0010540-3C, Sspon.01G0010540-4D, Sspon.01G0010600-1A, Sspon.01G0010600-2B, Sspon.01G0010600-3D, Sspon.01G0010640-1A, Sspon.01G0010640-2C, Sspon.01G0010640-3D, Sspon.01G0011520-2C, Sspon.01G0011530-1A,
Sspon.01G0011530-2B, Sspon.01G0011530-3C, Sspon.01G0011530-4D, Sspon.01G0011610-2B, Sspon.01G0011910-2B, Sspon.01G0012150-1A, Sspon.01G0012150-3C, Sspon.01G0012150-4D, Sspon.01G0012740-1A, Sspon.01G0012740-2B, Sspon.01G0013290-1A, Sspon.01G0013290-1P, Sspon.01G0013290-2B, Sspon.01G0013290-3C, Sspon.01G0014150-1A, Sspon.01G0014150-2B, Sspon.01G0014150-3C, Sspon.01G0015380-2B, Sspon.01G0015820-1A, Sspon.01G0015820-2B, Sspon.01G0015820-3C, Sspon.01G0015820-4D, Sspon.01G0016130-1A, Sspon.01G0016130-1T, Sspon.01G0016130-2B,
Sspon.01G0017070-1A, Sspon.01G0017070-2D, Sspon.01G0017150-2B, Sspon.01G0017150-3C, Sspon.01G0017150-4D, Sspon.01G0018020-1A, Sspon.01G0018020-2C, Sspon.01G0018330-1A, Sspon.01G0018330-1P, Sspon.01G0018330-2B, Sspon.01G0018330-3C, Sspon.01G0018330-4D, Sspon.01G0018650-1A, Sspon.01G0018650-1P, Sspon.01G0018650-1T, Sspon.01G0018650-2B, Sspon.01G0018650-3C, Sspon.01G0018650-4D, Sspon.01G0020930-3D, Sspon.01G0021090-1A, Sspon.01G0021090-2B, Sspon.01G0021090-3C, Sspon.01G0021090-4D, Sspon.01G0021280-1A, Sspon.01G0021280-1P,
Sspon.01G0021280-1T, Sspon.01G0021280-2P, Sspon.01G0021280-3P, Sspon.01G0021280-5P, Sspon.01G0021290-1A, Sspon.01G0021290-1P, Sspon.01G0021390-1P, Sspon.01G0021400-1A, Sspon.01G0021400-1P, Sspon.01G0021400-2B, Sspon.01G0021400-2P, Sspon.01G0021400-3C, Sspon.01G0021420-1A, Sspon.01G0021420-2C, Sspon.01G0021440-1A, Sspon.01G0021440-1P, Sspon.01G0021470-1A, Sspon.01G0021470-2B, Sspon.01G0021470-3C, Sspon.01G0022110-1A, Sspon.01G0022110-1P, Sspon.01G0022110-2B, Sspon.01G0022110-3C, Sspon.01G0022110-4D, Sspon.01G0022120-1A,
Sspon.01G0022120-2D, Sspon.01G0022130-1A, Sspon.01G0022900-1A, Sspon.01G0022900-2D, Sspon.01G0022910-1A, Sspon.01G0022910-2B, Sspon.01G0022910-3C, Sspon.01G0022910-4D, Sspon.01G0022930-1A, Sspon.01G0022930-2B, Sspon.01G0022930-3C, Sspon.01G0022930-4D, Sspon.01G0023490-1A, Sspon.01G0023490-2D, Sspon.01G0023500-1A, Sspon.01G0023500-2C, Sspon.01G0023500-3D, Sspon.01G0023510-1A, Sspon.01G0023630-1A, Sspon.01G0023630-2B, Sspon.01G0023630-4D, Sspon.01G0024590-2B, Sspon.01G0024590-4D, Sspon.01G0025460-1A, Sspon.01G0025460-2B,
Sspon.01G0025460-3C, Sspon.01G0025830-1A, Sspon.01G0025830-2B, Sspon.01G0026610-1A, Sspon.01G0028540-1A, Sspon.01G0028540-2B, Sspon.01G0029600-1A, Sspon.01G0029600-1P, Sspon.01G0029600-1T, Sspon.01G0029600-2B, Sspon.01G0029600-2P, Sspon.01G0029600-3D, Sspon.01G0029600-3P, Sspon.01G0031960-1A, Sspon.01G0031960-2B, Sspon.01G0031960-3D, Sspon.01G0032300-1A, Sspon.01G0032300-1P, Sspon.01G0032300-2C, Sspon.01G0032300-2P, Sspon.01G0032300-3D, Sspon.01G0032300-3P, Sspon.01G0032340-1A, Sspon.01G0032890-1A, Sspon.01G0032910-1A,
Sspon.01G0033480-1A, Sspon.01G0034640-1B, Sspon.01G0034640-2C, Sspon.01G0034640-3D, Sspon.01G0035290-1B, Sspon.01G0040360-1B, Sspon.01G0040360-1P, Sspon.01G0040360-2C, Sspon.01G0040360-2P, Sspon.01G0040360-3D, Sspon.01G0040380-1B, Sspon.01G0040380-2C, Sspon.01G0040380-3D, Sspon.01G0040520-1B, Sspon.01G0040520-1T, Sspon.01G0040520-2C, Sspon.01G0040520-2T, Sspon.01G0040520-3D, Sspon.01G0040790-1B, Sspon.01G0040790-2C, Sspon.01G0040790-2P, Sspon.01G0040790-3D, Sspon.01G0041530-2D, Sspon.01G0041680-1B, Sspon.01G0041680-2C,
Sspon.01G0041680-3D, Sspon.01G0042850-1B, Sspon.01G0043010-1B, Sspon.01G0043010-1T, Sspon.01G0043510-1B, Sspon.01G0044830-1B, Sspon.01G0044830-1P, Sspon.01G0044830-2C, Sspon.01G0046100-1B, Sspon.01G0046100-2D, Sspon.01G0046850-1B, Sspon.01G0046850-1P, Sspon.01G0046850-2C, Sspon.01G0047290-1B, Sspon.01G0047630-1B, Sspon.01G0049460-1B, Sspon.01G0049460-1P, Sspon.01G0049460-2D, Sspon.01G0049480-1B, Sspon.01G0049510-1B, Sspon.01G0049950-1B, Sspon.01G0051090-1P, Sspon.01G0051310-1T, Sspon.01G0052160-1C, Sspon.01G0052170-1C,
Sspon.01G0052470-1C, Sspon.01G0052940-1C, Sspon.01G0052940-2D, Sspon.01G0053120-1C, Sspon.01G0053560-1C, Sspon.01G0053560-2D, Sspon.01G0053720-1C, Sspon.01G0054260-1C, Sspon.01G0055420-1C, Sspon.01G0055440-1C, Sspon.01G0056120-2D, Sspon.01G0056620-1C, Sspon.01G0057170-1D, Sspon.01G0058360-1D, Sspon.01G0058920-1D, Sspon.01G0061460-1D, Sspon.01G0061740-1D, Sspon.01G0062700-1D, Sspon.02G0000800-1A, Sspon.02G0000800-2B, Sspon.02G0000800-3C, Sspon.02G0000800-4D, Sspon.02G0001490-1A, Sspon.02G0001500-1A, Sspon.02G0001500-2D,
Sspon.02G0001660-1A, Sspon.02G0001660-2B, Sspon.02G0002090-1A, Sspon.02G0002540-1A, Sspon.02G0002540-1P, Sspon.02G0002540-1T, Sspon.02G0002540-2B, Sspon.02G0002540-2P, Sspon.02G0002540-2T, Sspon.02G0002540-3C, Sspon.02G0002570-1A, Sspon.02G0002570-2C, Sspon.02G0003070-2B, Sspon.02G0003770-1A, Sspon.02G0003770-1P, Sspon.02G0003770-2C, Sspon.02G0003770-3D, Sspon.02G0006560-1A, Sspon.02G0006560-2C, Sspon.02G0006760-1A, Sspon.02G0006760-2C, Sspon.02G0006760-3D, Sspon.02G0008070-1A, Sspon.02G0008070-1T, Sspon.02G0008070-2B,
Sspon.02G0008070-3C, Sspon.02G0009490-1A, Sspon.02G0009490-3D, Sspon.02G0009650-1A, Sspon.02G0009650-1P, Sspon.02G0009650-2B, Sspon.02G0009650-2P, Sspon.02G0009650-3C, Sspon.02G0009650-3P, Sspon.02G0009650-4D, Sspon.02G0009650-4P, Sspon.02G0010190-3D, Sspon.02G0012520-1A, Sspon.02G0012520-2B, Sspon.02G0012520-3C, Sspon.02G0012520-4D, Sspon.02G0012860-1A, Sspon.02G0012860-2B, Sspon.02G0013140-1A, Sspon.02G0013140-2D, Sspon.02G0013240-2P, Sspon.02G0013650-1A, Sspon.02G0013650-1P, Sspon.02G0013650-1T, Sspon.02G0013650-2B,
Sspon.02G0013650-3C, Sspon.02G0013650-4D, Sspon.02G0013870-1A, Sspon.02G0013870-1P, Sspon.02G0013870-1T, Sspon.02G0013870-2B, Sspon.02G0013870-2P, Sspon.02G0013870-2T, Sspon.02G0013870-3C, Sspon.02G0013870-4D, Sspon.02G0014940-1A, Sspon.02G0014940-1P, Sspon.02G0014940-1T, Sspon.02G0014940-2B, Sspon.02G0014940-2P, Sspon.02G0014940-3C, Sspon.02G0014940-3P, Sspon.02G0014940-4D, Sspon.02G0015100-1T, Sspon.02G0015100-2B, Sspon.02G0015100-3D, Sspon.02G0015370-1A, Sspon.02G0015370-1P, Sspon.02G0015370-1T, Sspon.02G0015370-2B,
Sspon.02G0015370-3C, Sspon.02G0015370-4D, Sspon.02G0015450-1A, Sspon.02G0015450-2B, Sspon.02G0015450-3C, Sspon.02G0015450-4D, Sspon.02G0015860-1A, Sspon.02G0015860-1P, Sspon.02G0015860-2B, Sspon.02G0015860-3C, Sspon.02G0015860-4D, Sspon.02G0015880-1A, Sspon.02G0015880-2D, Sspon.02G0016280-1A, Sspon.02G0016280-1P, Sspon.02G0016280-2C, Sspon.02G0016280-3D, Sspon.02G0018040-1A, Sspon.02G0018040-2C, Sspon.02G0018040-3D, Sspon.02G0018900-1A, Sspon.02G0020080-1A, Sspon.02G0020530-1A, Sspon.02G0020540-1A, Sspon.02G0020540-2B,
Sspon.02G0020540-3C, Sspon.02G0020650-1A, Sspon.02G0020650-1P, Sspon.02G0020650-2B, Sspon.02G0020650-2P, Sspon.02G0020650-3C, Sspon.02G0020650-4D, Sspon.02G0020660-1A, Sspon.02G0020660-2B, Sspon.02G0020670-1A, Sspon.02G0020670-2C, Sspon.02G0021470-1A, Sspon.02G0021470-2B, Sspon.02G0021470-3D, Sspon.02G0021480-1A, Sspon.02G0021480-2C, Sspon.02G0021500-1A, Sspon.02G0021500-1P, Sspon.02G0021500-2B, Sspon.02G0021500-3C, Sspon.02G0021500-4D, Sspon.02G0022510-1A, Sspon.02G0022510-2B, Sspon.02G0022510-3C, Sspon.02G0023820-1A,
Sspon.02G0025310-1A, Sspon.02G0025310-2B, Sspon.02G0025310-3C, Sspon.02G0025580-1A, Sspon.02G0025580-1T, Sspon.02G0025580-2B, Sspon.02G0025580-3C, Sspon.02G0025580-4D, Sspon.02G0025610-1A, Sspon.02G0025640-1A, Sspon.02G0025640-1P, Sspon.02G0025640-2B, Sspon.02G0026240-1A, Sspon.02G0026240-2C, Sspon.02G0026330-1A, Sspon.02G0026330-1P, Sspon.02G0026580-1A, Sspon.02G0026610-1A, Sspon.02G0026610-3C, Sspon.02G0026690-1A, Sspon.02G0026690-2B, Sspon.02G0027560-1A, Sspon.02G0027560-1P, Sspon.02G0027560-2B, Sspon.02G0027560-3C,
Sspon.02G0027560-4D, Sspon.02G0027590-1T, Sspon.02G0027590-2D, Sspon.02G0027600-1A, Sspon.02G0027600-1P, Sspon.02G0027600-2D, Sspon.02G0027600-2P, Sspon.02G0029110-1A, Sspon.02G0029110-1P, Sspon.02G0029110-1T, Sspon.02G0029110-2B, Sspon.02G0029110-2P, Sspon.02G0029110-3D, Sspon.02G0029120-1A, Sspon.02G0029740-1A, Sspon.02G0029740-1P, Sspon.02G0029740-2C, Sspon.02G0029740-3D, Sspon.02G0029810-1A, Sspon.02G0029810-2D, Sspon.02G0029830-1A, Sspon.02G0029830-1T, Sspon.02G0029830-2B, Sspon.02G0029830-4D, Sspon.02G0030850-1A,
Sspon.02G0032580-1A, Sspon.02G0032580-2C, Sspon.02G0032580-3D, Sspon.02G0033420-1B, Sspon.02G0033550-1B, Sspon.02G0036510-1B, Sspon.02G0036510-2C, Sspon.02G0036510-3D, Sspon.02G0037380-1B, Sspon.02G0037380-1P, Sspon.02G0037380-2C, Sspon.02G0037490-1B, Sspon.02G0037560-2D, Sspon.02G0038100-1B, Sspon.02G0040630-1B, Sspon.02G0040650-1B, Sspon.02G0040650-2C, Sspon.02G0041650-1B, Sspon.02G0041650-2C, Sspon.02G0042170-1B, Sspon.02G0042310-1B, Sspon.02G0042310-1P, Sspon.02G0042310-2C, Sspon.02G0042310-3D, Sspon.02G0042350-1B,
Sspon.02G0042350-2C, Sspon.02G0042360-1B, Sspon.02G0042360-1P, Sspon.02G0042360-2C, Sspon.02G0042360-3D, Sspon.02G0043260-1B, Sspon.02G0044390-1B, Sspon.02G0044390-2C, Sspon.02G0044470-1B, Sspon.02G0044470-2C, Sspon.02G0044480-1B, Sspon.02G0044500-1B, Sspon.02G0044510-1B, Sspon.02G0046400-1C, Sspon.02G0046630-1C, Sspon.02G0046630-1P, Sspon.02G0046630-2D, Sspon.02G0047140-1C, Sspon.02G0048450-1C, Sspon.02G0048450-2D, Sspon.02G0049870-1C, Sspon.02G0049870-2D, Sspon.02G0049880-1C, Sspon.02G0051010-1C, Sspon.02G0051010-2D,
Sspon.02G0051070-1C, Sspon.02G0051160-1C, Sspon.02G0052460-1C, Sspon.02G0052460-2D, Sspon.02G0053950-1C, Sspon.02G0053950-2D, Sspon.02G0054320-1C, Sspon.02G0054320-2D, Sspon.02G0054330-1C, Sspon.02G0054690-1C, Sspon.02G0054850-1C, Sspon.02G0055180-1D, Sspon.02G0055200-1D, Sspon.02G0056040-1D, Sspon.02G0056530-1D, Sspon.02G0056580-1D, Sspon.02G0056590-1D, Sspon.02G0056940-1D, Sspon.02G0057600-1D, Sspon.02G0058480-1D, Sspon.02G0059330-1D, Sspon.03G0000750-2B, Sspon.03G0001130-1A, Sspon.03G0001130-2C, Sspon.03G0001130-3D,
Sspon.03G0001370-1A, Sspon.03G0001400-1A, Sspon.03G0001400-1P, Sspon.03G0001400-1T, Sspon.03G0001400-2B, Sspon.03G0001400-3C, Sspon.03G0001400-4D, Sspon.03G0002600-1A, Sspon.03G0002600-1T, Sspon.03G0002600-2B, Sspon.03G0002600-3C, Sspon.03G0002600-4D, Sspon.03G0002610-2C, Sspon.03G0002770-1A, Sspon.03G0002770-2C, Sspon.03G0002880-2P, Sspon.03G0002880-3C, Sspon.03G0002880-3P, Sspon.03G0002880-4D, Sspon.03G0002880-4P, Sspon.03G0002880-5P, Sspon.03G0002880-6P, Sspon.03G0002880-7P, Sspon.03G0002920-2C, Sspon.03G0002920-3D,
Sspon.03G0002930-1A, Sspon.03G0003570-1A, Sspon.03G0003570-2B, Sspon.03G0003570-3C, Sspon.03G0003570-4D, Sspon.03G0003590-3P, Sspon.03G0004000-1A, Sspon.03G0004000-1P, Sspon.03G0004000-2C, Sspon.03G0004210-3C, Sspon.03G0007410-2D, Sspon.03G0009070-2C, Sspon.03G0009080-2P, Sspon.03G0010040-1A, Sspon.03G0010040-1P, Sspon.03G0010040-2B, Sspon.03G0010040-2P, Sspon.03G0010040-3C, Sspon.03G0010040-3P, Sspon.03G0010040-4D, Sspon.03G0010760-1A, Sspon.03G0010760-2B, Sspon.03G0010770-1A, Sspon.03G0010770-1P, Sspon.03G0010770-2B,
Sspon.03G0010770-3C, Sspon.03G0010770-4D, Sspon.03G0010780-1A, Sspon.03G0010780-2C, Sspon.03G0010790-1A, Sspon.03G0010790-1P, Sspon.03G0010790-1T, Sspon.03G0010790-2B, Sspon.03G0010790-3C, Sspon.03G0010800-1A, Sspon.03G0010800-1P, Sspon.03G0010800-2B, Sspon.03G0010800-2P, Sspon.03G0010800-3C, Sspon.03G0010800-3P, Sspon.03G0010800-4D, Sspon.03G0010810-1A, Sspon.03G0010810-1P, Sspon.03G0010810-2B, Sspon.03G0010810-2P, Sspon.03G0010810-3C, Sspon.03G0010810-4D, Sspon.03G0010830-1A, Sspon.03G0010830-2C, Sspon.03G0010830-3D,
Sspon.03G0010840-2B, Sspon.03G0010840-3C, Sspon.03G0010840-4D, Sspon.03G0010850-1A, Sspon.03G0010850-1P, Sspon.03G0010850-2C, Sspon.03G0010850-3D, Sspon.03G0010860-3D, Sspon.03G0010870-1A, Sspon.03G0010880-1A, Sspon.03G0010880-2B, Sspon.03G0010880-3C, Sspon.03G0010890-1A, Sspon.03G0011230-1P, Sspon.03G0011230-2C, Sspon.03G0013810-1A, Sspon.03G0013810-2B, Sspon.03G0013810-3D, Sspon.03G0013890-2B, Sspon.03G0014060-1A, Sspon.03G0014060-2C, Sspon.03G0014710-1A, Sspon.03G0014710-1P, Sspon.03G0014710-2C, Sspon.03G0015650-1A,
Sspon.03G0015650-2B, Sspon.03G0015650-3C, Sspon.03G0017750-1A, Sspon.03G0017750-2B, Sspon.03G0017750-3C, Sspon.03G0017900-1A, Sspon.03G0017900-1P, Sspon.03G0017900-2C, Sspon.03G0017940-1A, Sspon.03G0017940-1P, Sspon.03G0017940-2B, Sspon.03G0017940-3C, Sspon.03G0017940-4D, Sspon.03G0017950-1A, Sspon.03G0018310-1A, Sspon.03G0018310-1T, Sspon.03G0018310-2B, Sspon.03G0018310-2T, Sspon.03G0018310-3C, Sspon.03G0018310-3T, Sspon.03G0018330-2B, Sspon.03G0019350-1A, Sspon.03G0019350-2B, Sspon.03G0019350-3C, Sspon.03G0019350-4D,
Sspon.03G0019390-1A, Sspon.03G0019390-2D, Sspon.03G0019400-1A, Sspon.03G0019400-1P, Sspon.03G0019400-1T, Sspon.03G0019400-2B, Sspon.03G0019400-2P, Sspon.03G0019400-3C, Sspon.03G0019400-4D, Sspon.03G0021960-3C, Sspon.03G0022330-1A, Sspon.03G0022330-2B, Sspon.03G0022330-3D, Sspon.03G0022340-1A, Sspon.03G0022340-2B, Sspon.03G0022340-3C, Sspon.03G0022340-4D, Sspon.03G0022400-1A, Sspon.03G0022400-2B, Sspon.03G0022400-3C, Sspon.03G0022400-4D, Sspon.03G0022730-2B, Sspon.03G0024590-1A, Sspon.03G0024590-2B, Sspon.03G0024590-3C,
Sspon.03G0024590-4D, Sspon.03G0024620-1A, Sspon.03G0024620-1T, Sspon.03G0024620-2C, Sspon.03G0024630-1A, Sspon.03G0024630-1T, Sspon.03G0024630-2B, Sspon.03G0024630-3D, Sspon.03G0024640-1A, Sspon.03G0024640-1P, Sspon.03G0024640-2B, Sspon.03G0024640-3C, Sspon.03G0024640-4D, Sspon.03G0024650-1A, Sspon.03G0024650-1P, Sspon.03G0024650-1T, Sspon.03G0024650-2B, Sspon.03G0024650-3D, Sspon.03G0024680-1A, Sspon.03G0024680-1P, Sspon.03G0024680-1T, Sspon.03G0024680-2D, Sspon.03G0025220-1A, Sspon.03G0025220-2B, Sspon.03G0026180-1B,
Sspon.03G0027300-2C, Sspon.03G0027480-1B, Sspon.03G0027480-1P, Sspon.03G0027480-2D, Sspon.03G0027630-2C, Sspon.03G0027930-1B, Sspon.03G0027930-1P, Sspon.03G0027930-2C, Sspon.03G0027930-3D, Sspon.03G0028790-1B, Sspon.03G0028860-1T, Sspon.03G0028860-2D, Sspon.03G0029440-1B, Sspon.03G0029740-1B, Sspon.03G0029740-1P, Sspon.03G0029740-2C, Sspon.03G0029740-2P, Sspon.03G0029740-3D, Sspon.03G0029800-1B, Sspon.03G0030870-1B, Sspon.03G0031600-2C, Sspon.03G0032280-2C, Sspon.03G0032440-1B, Sspon.03G0032440-3D, Sspon.03G0032470-2C,
Sspon.03G0032470-3D, Sspon.03G0035380-1B, Sspon.03G0035380-2C, Sspon.03G0035380-3D, Sspon.03G0036290-1B, Sspon.03G0036290-1P, Sspon.03G0036290-2C, Sspon.03G0036290-3D, Sspon.03G0036650-1B, Sspon.03G0036780-2C, Sspon.03G0037240-1B, Sspon.03G0037240-1P, Sspon.03G0037240-1T, Sspon.03G0037240-2C, Sspon.03G0037240-2P, Sspon.03G0037240-3D, Sspon.03G0037240-3P, Sspon.03G0037610-1B, Sspon.03G0038710-1C, Sspon.03G0038720-2D, Sspon.03G0038730-1C, Sspon.03G0039120-1C, Sspon.03G0039410-1C, Sspon.03G0039820-1C, Sspon.03G0039820-2D,
Sspon.03G0039990-1C, Sspon.03G0040840-1C, Sspon.03G0040840-2D, Sspon.03G0041630-1C, Sspon.03G0041630-2D, Sspon.03G0043360-1C, Sspon.03G0044400-1C, Sspon.03G0044400-1P, Sspon.03G0044400-1T, Sspon.03G0044400-2D, Sspon.03G0044410-1C, Sspon.03G0045070-1D, Sspon.03G0045110-1D, Sspon.03G0045300-1D, Sspon.03G0045970-1D, Sspon.04G0000210-1A, Sspon.04G0000210-1T, Sspon.04G0000210-2C, Sspon.04G0000600-1A, Sspon.04G0000600-1P, Sspon.04G0000600-2B, Sspon.04G0000600-3D, Sspon.04G0000610-1A, Sspon.04G0000610-1P, Sspon.04G0000620-1A,
Sspon.04G0000620-1P, Sspon.04G0000620-2D, Sspon.04G0001210-2C, Sspon.04G0001210-3D, Sspon.04G0001640-1A, Sspon.04G0001640-2B, Sspon.04G0001640-3C, Sspon.04G0001640-4D, Sspon.04G0003320-1A, Sspon.04G0003320-2C, Sspon.04G0003350-1A, Sspon.04G0003350-2B, Sspon.04G0003350-3C, Sspon.04G0004660-1A, Sspon.04G0004660-2B, Sspon.04G0005350-1A, Sspon.04G0005350-2B, Sspon.04G0005350-3C, Sspon.04G0005350-4D, Sspon.04G0005380-1A, Sspon.04G0007280-2B, Sspon.04G0007280-4D, Sspon.04G0007450-1A, Sspon.04G0007450-3C, Sspon.04G0007910-2B,
Sspon.04G0007910-3D, Sspon.04G0007920-1A, Sspon.04G0008650-1A, Sspon.04G0008650-1P, Sspon.04G0008650-2B, Sspon.04G0008650-2P, Sspon.04G0008650-3D, Sspon.04G0008650-3P, Sspon.04G0008860-3C, Sspon.04G0008860-4D, Sspon.04G0009010-1A, Sspon.04G0009010-2D, Sspon.04G0009150-2P, Sspon.04G0009150-7P, Sspon.04G0009150-8P, Sspon.04G0009210-1A, Sspon.04G0009210-2B, Sspon.04G0009210-3D, Sspon.04G0009490-1A, Sspon.04G0009490-2D, Sspon.04G0011060-1A, Sspon.04G0011060-2B, Sspon.04G0011060-3C, Sspon.04G0011940-1A, Sspon.04G0011940-1T,
Sspon.04G0011940-2B, Sspon.04G0011940-2T, Sspon.04G0011940-3C, Sspon.04G0011940-4D, Sspon.04G0012520-1A, Sspon.04G0012520-2B, Sspon.04G0012520-3C, Sspon.04G0012520-4D, Sspon.04G0015020-1A, Sspon.04G0015020-2B, Sspon.04G0015020-3C, Sspon.04G0015340-1P, Sspon.04G0015340-2B, Sspon.04G0015340-3C, Sspon.04G0016600-1A, Sspon.04G0016600-1P, Sspon.04G0016600-2B, Sspon.04G0016600-2P, Sspon.04G0016600-3C, Sspon.04G0016600-3P, Sspon.04G0016600-4D, Sspon.04G0016620-1A, Sspon.04G0016620-2B, Sspon.04G0016620-3C, Sspon.04G0016620-4D,
Sspon.04G0016640-1A, Sspon.04G0016640-2C, Sspon.04G0017300-1A, Sspon.04G0017300-3C, Sspon.04G0017360-2B, Sspon.04G0017360-3C, Sspon.04G0017360-4D, Sspon.04G0020730-1A, Sspon.04G0020730-2C, Sspon.04G0022500-1B, Sspon.04G0023090-1B, Sspon.04G0023090-2D, Sspon.04G0024150-2C, Sspon.04G0024160-1B, Sspon.04G0024170-1B, Sspon.04G0024170-2D, Sspon.04G0024190-2D, Sspon.04G0026120-1B, Sspon.04G0026120-2D, Sspon.04G0026150-1B, Sspon.04G0026150-2D, Sspon.04G0028210-1B, Sspon.04G0028210-1P, Sspon.04G0028210-1T, Sspon.04G0028210-2C,
Sspon.04G0028210-2P, Sspon.04G0028210-2T, Sspon.04G0028230-1B, Sspon.04G0028240-1B, Sspon.04G0030000-1B, Sspon.04G0030000-2C, Sspon.04G0030020-1B, Sspon.04G0030020-2D, Sspon.04G0030530-1C, Sspon.04G0030530-2D, Sspon.04G0031020-2D, Sspon.04G0031320-1C, Sspon.04G0031320-1P, Sspon.04G0031320-2D, Sspon.04G0031320-2P, Sspon.04G0031520-1C, Sspon.04G0031520-2D, Sspon.04G0033900-1C, Sspon.04G0033920-1C, Sspon.04G0035670-1D, Sspon.04G0036070-1D, Sspon.04G0036100-1D, Sspon.05G0000630-1A, Sspon.05G0000630-2D, Sspon.05G0000910-1A,
Sspon.05G0000920-1A, Sspon.05G0001440-1A, Sspon.05G0001440-1P, Sspon.05G0001440-2D, Sspon.05G0001450-1A, Sspon.05G0001450-1P, Sspon.05G0001450-2D, Sspon.05G0001470-1A, Sspon.05G0002210-1A, Sspon.05G0002520-1A, Sspon.05G0002520-1P, Sspon.05G0002520-2C, Sspon.05G0002520-3D, Sspon.05G0002970-2D, Sspon.05G0003070-1A, Sspon.05G0003070-2B, Sspon.05G0003070-3C, Sspon.05G0003070-4D, Sspon.05G0003130-1A, Sspon.05G0003130-2B, Sspon.05G0004760-1A, Sspon.05G0004980-1A, Sspon.05G0004980-1T, Sspon.05G0004980-2C, Sspon.05G0004980-3D,
Sspon.05G0005090-1A, Sspon.05G0005320-1A, Sspon.05G0005320-2D, Sspon.05G0006470-1A, Sspon.05G0006470-1P, Sspon.05G0006470-2B, Sspon.05G0006470-3C, Sspon.05G0006470-4D, Sspon.05G0006590-1A, Sspon.05G0006590-1P, Sspon.05G0006590-2B, Sspon.05G0006590-3C, Sspon.05G0006610-1A, Sspon.05G0006630-1A, Sspon.05G0006630-2B, Sspon.05G0006640-1A, Sspon.05G0006650-1A, Sspon.05G0006950-1A, Sspon.05G0006950-2B, Sspon.05G0006950-3C, Sspon.05G0007390-1A, Sspon.05G0007390-2B, Sspon.05G0007750-1A, Sspon.05G0007750-2B, Sspon.05G0007750-3C,
Sspon.05G0007750-4D, Sspon.05G0008130-1A, Sspon.05G0008130-2B, Sspon.05G0008130-3C, Sspon.05G0008130-4D, Sspon.05G0008700-1A, Sspon.05G0008700-2B, Sspon.05G0008730-1A, Sspon.05G0008730-1P, Sspon.05G0008730-2D, Sspon.05G0008750-1A, Sspon.05G0008750-1P, Sspon.05G0008750-1T, Sspon.05G0008750-2B, Sspon.05G0008750-3D, Sspon.05G0009020-1A, Sspon.05G0009020-1P, Sspon.05G0009020-2B, Sspon.05G0009020-3D, Sspon.05G0010450-1A, Sspon.05G0010450-1P, Sspon.05G0010450-1T, Sspon.05G0010450-2B, Sspon.05G0010450-2T, Sspon.05G0010450-3C,
Sspon.05G0010450-4D, Sspon.05G0010470-1T, Sspon.05G0010470-2C, Sspon.05G0010470-3D, Sspon.05G0010480-1A, Sspon.05G0010480-2C, Sspon.05G0010490-1A, Sspon.05G0010490-1T, Sspon.05G0010490-2C, Sspon.05G0010510-1A, Sspon.05G0010510-2B, Sspon.05G0010510-4D, Sspon.05G0010720-1A, Sspon.05G0010720-1T, Sspon.05G0010720-2B, Sspon.05G0010720-3C, Sspon.05G0010720-4D, Sspon.05G0010730-1A, Sspon.05G0010730-1T, Sspon.05G0010730-2C, Sspon.05G0010730-3D, Sspon.05G0010740-1A, Sspon.05G0012000-1A, Sspon.05G0012000-2C, Sspon.05G0012440-2C,
Sspon.05G0012550-1A, Sspon.05G0012550-2C, Sspon.05G0012940-1A, Sspon.05G0012940-1P, Sspon.05G0012940-2C, Sspon.05G0012940-2P, Sspon.05G0013220-1A, Sspon.05G0013220-2B, Sspon.05G0013220-3C, Sspon.05G0013220-4D, Sspon.05G0013490-1A, Sspon.05G0013490-2D, Sspon.05G0013880-1A, Sspon.05G0013880-1P, Sspon.05G0013880-3C, Sspon.05G0014550-1A, Sspon.05G0014550-2B, Sspon.05G0014550-3C, Sspon.05G0014550-4D, Sspon.05G0014560-1A, Sspon.05G0014560-1P, Sspon.05G0014560-2B, Sspon.05G0014560-3C, Sspon.05G0014880-3D, Sspon.05G0015010-1A,
Sspon.05G0015010-2B, Sspon.05G0015010-3C, Sspon.05G0016300-1A, Sspon.05G0016840-1A, Sspon.05G0017070-1A, Sspon.05G0017070-1T, Sspon.05G0017070-2B, Sspon.05G0017070-3D, Sspon.05G0017080-1A, Sspon.05G0017080-2D, Sspon.05G0017870-1A, Sspon.05G0017870-1T, Sspon.05G0017870-2B, Sspon.05G0017870-3C, Sspon.05G0017870-4D, Sspon.05G0018530-1A, Sspon.05G0018530-1T, Sspon.05G0018530-2D, Sspon.05G0018760-1A, Sspon.05G0018760-2B, Sspon.05G0019370-1A, Sspon.05G0019370-2B, Sspon.05G0019370-3D, Sspon.05G0019870-2C, Sspon.05G0020970-3C
